RNA biosynthesis > RNA polymerase II-dependent transcription > transcription co-activation > TFIId complex > component SPT3/TAF13
Zoysia japonica ssp. nagirizaki, MapMan bin assignment (PLAZA 5.0)

Identifier: 15.3.4.2.8
Parent bin: RNA biosynthesis > RNA polymerase II-dependent transcription > transcription co-activation > TFIId complex

Genes assigned to this bin (2):
- Zjn_sc00139.1.g00290.1.am.mkhc
- Zjn_sc00005.1.g01260.1.sm.mkhc
